7,8-dihydroneopterin triphosphate biosynthesis in Massilia yuzhufengensis

Class: Cofactor biosynthesis. Proteins placed by automatic annotation (unreviewed entries).

Sub-pathway: 7,8-dihydroneopterin triphosphate from GTP
Step 1 of 1: GTP cyclohydrolase I (EC 3.5.4.16). Genes: folE (SAMN05216204_10994, A0A1I1LH87)
  GTP + H2O = 7,8-dihydroneopterin 3'-triphosphate + formate + H(+) [RHEA:17473]
